Organism: Hordeum vulgare
Source: MapMan bin assignment (PLAZA 5.0)

Genes assigned to this bin (1):
- Horvu_MOREX_2H01G623800

MapMan bin: External stimuli response > temperature > cold response > cold sensor (COLD1)
Identifier: 26.4.3.1
Parent bin: External stimuli response > temperature > cold response
